Ubiquinone biosynthesis in Zostera marina

Class: Cofactor biosynthesis. Proteins placed by automatic annotation (unreviewed entries).

Member: 2-methoxy-6-polyprenyl-1,4-benzoquinol methylase (EC 2.1.1.201). Genes: COQ5 (ZOSMA_122G00310, A0A0K9Q0D2)
  a 2-methoxy-6-(all-trans-polyprenyl)benzene-1,4-diol + S-adenosyl-L-methionine = a 5-methoxy-2-methyl-3-(all-trans-polyprenyl)benzene-1,4-diol + S-adenosyl-L-homocysteine + H(+) [RHEA:28286]
Member: 3-demethylubiquinol 3-O-methyltransferase (EC 2.1.1.64); polyprenyldihydroxybenzoate methyltransferase (EC 2.1.1.114). Genes: COQ3 (ZOSMA_11G01040, A0A0K9Q1A4)
  a 3-demethylubiquinol + S-adenosyl-L-methionine = a ubiquinol + S-adenosyl-L-homocysteine + H(+) [RHEA:44380]
  a 3-demethylubiquinone + S-adenosyl-L-methionine = a ubiquinone + S-adenosyl-L-homocysteine [RHEA:81215]
  a 3,4-dihydroxy-5-(all-trans-polyprenyl)benzoate + S-adenosyl-L-methionine = a 4-hydroxy-3-methoxy-5-(all-trans-polyprenyl)benzoate + S-adenosyl-L-homocysteine + H(+) [RHEA:44452]
Member: 4-hydroxybenzoate polyprenyltransferase (EC 2.5.1.39). Genes: ZOSMA_77G00600 (A0A0K9NNP2)
  an all-trans-polyprenyl diphosphate + 4-hydroxybenzoate = a 4-hydroxy-3-(all-trans-polyprenyl)benzoate + diphosphate [RHEA:44504]
Member: 4-hydroxy-3-methoxy-5-polyprenylbenzoate decarboxylase (EC 4.1.1.130). Genes: ZOSMA_113G00020 (A0A0K9Q2L7)
  a 4-hydroxy-3-methoxy-5-(all-trans-polyprenyl)benzoate + H(+) = a 2-methoxy-6-(all-trans-polyprenyl)phenol + CO2 [RHEA:81179]
Member: 2-methoxy-6-polyprenylphenol 4-hydroxylase (EC 1.14.15.46); 4-hydroxy-3-polyprenylbenzoate 5-hydroxylase (EC 1.14.15.45). Genes: COQ6 (ZOSMA_98G00040, A0A0K9NHE8)
  a 2-methoxy-6-(all-trans-polyprenyl)phenol + 2 reduced [2Fe-2S]-[ferredoxin] + O2 + 2 H(+) = a 2-methoxy-6-(all-trans-polyprenyl)benzene-1,4-diol + 2 oxidized [2Fe-2S]-[ferredoxin] + H2O [RHEA:81183]
  a 4-hydroxy-3-(all-trans-polyprenyl)benzoate + 2 reduced [2Fe-2S]-[ferredoxin] + O2 + 2 H(+) = a 3,4-dihydroxy-5-(all-trans-polyprenyl)benzoate + 2 oxidized [2Fe-2S]-[ferredoxin] + H2O [RHEA:81195]
Other members. Genes: ZOSMA_20G00730 (A0A0K9PMZ5)
